Phytic acid biosynthesis

Organism: Glycine soja
Source: Plant Reactome R-GSO-9640027; GO: myo-inositol hexakisphosphate biosynthetic process (GO:0010264)

Inferred computationally, by protein orthology, from the curated rice pathway; names of forms and residue numbers follow that pathway's proteins.

Part of: Secondary metabolism
Contains the pathways:
- Phytic acid biosynthesis (lipid-independent)

Participating genes (sub-pathways included) (13): LOC114367021, LOC114369542, LOC114382240, LOC114382524, LOC114388732, LOC114390544, LOC114393824, LOC114396368, LOC114396768, LOC114403913, LOC114413133, LOC114420225, LOC114421884